1D-myo-inositol hexakisphosphate biosynthesis V (from Ins(1,3,4)P3)

Organism: Manihot esculenta
Source: CassavaCyc enzyme list, placed on PMN pathways by enzyme name (computationally predicted pathway/genome database)

Identifier: PWY-6554
Synonyms: phytate biosynthesis
Pathway class: Phytate Biosynthesis
Linked pathways: phytate -> inositol diphosphates biosynthesis
Evidence in the reference record: computational

Summary (from the reference record of this pathway):
Summary from MetaCyc: General Background 1D-myo-inositol 1,2,3,4,5,6-hexakisphosphate (phytate, phytic acid) is one of the most prevalent forms of phosphorylated inositols in the eukaryotic cell, with a total concentration of 15-100 μM [PMID 3426614, 1684044, 8435066]. It's cellular distribution is not completely known - some of it is soluble, some is "wall-papered" around membranes, while some is bound to proteins [PMID 9838040]. In plant seeds, large amount of phytate are complexed with cations and deposited as globular inclusions in membrane-bound storage bodies [PMID 15700415]. The compound has been proposed to have a number of signaling roles, including regulation of insulin exocytosis [PMID 9114007], regulation of nuclear mRNA export [PMID 10390371, 10683435], binding of the clathrin assembly proteins AP2 and AP3 [PMID 1849645, 1371119], inhibition of clathrin cage assembly [PMID 7814377, 7829485], and inhibition of serine and threonine protein phosphatases that are thought to regulate L-type Ca2+ channels [PMID 9334307]. About This Pathway In plant cells phytate serves as a storage form of myo-inositol, phosphate and mineral nutrients for utilization during seed germination and seedling growth. It is deposited within single-membrane storage organelles referred to as protein bodies and is usually present as mixed complexes with different cations, including K+, Mg2+, Ca2+, Fe2+, and Zn2+, known as phytin [PMID 11590064, 8744268]. Although phytin only makes up about 1% of the seed weight, it may contain up to 80% of the total seed phosphorus [PMID 15700415]. Phytate is also present in other plant tissues and organs such as pollen, roots, tuber and turions in smaller quantities [PMID 14568069]. One phytate biosynthetic pathway found in plants proceeds from D-myo-inositol (1,4,5)-trisphosphate (produced by phospholipase C) as described in 1D-myo-inositol hexakisphosphate biosynthesis I (from Ins(1,4,5)P3) by a series of successive phosphorylations carried out by only two enzymes. A second, indirect pathway, has been suggested to occur via D-myo-inositol (1,3,4)-trisphosphate. The pathway is indirect because D-myo-inositol (1,3,4)-trisphosphate itself is produced from D-myo-inositol (1,4,5)-trisphosphate (see D-myo-inositol (1,3,4)-trisphosphate biosynthesis). However, once formed, D-myo-inositol (1,3,4)-trisphosphate can be phosphorylated by inositol-tetrakisphosphate 1-kinase [multifunctional] (AT5G16760.1), an enzyme that does not recognize D-myo-inositol (1,4,5)-trisphosphate as substrate [PMID 14568069]. The products of AT5G16760.1 are then phosphorylated further by the same enzymes used in 1D-myo-inositol hexakisphosphate biosynthesis I (from Ins(1,4,5)P3).

Steps:
1. D-myo-inositol (1,3,4)-trisphosphate + ATP => H+ + D-myo-inositol (1,3,4,6)-tetrakisphosphate + ADP (EC 2.7.1.159; 2.7.1.133-RXN)
   enzyme: inositol 1,3,4-triphosphate 6 kinase, encoded by Manes.08G064600, Manes.05G185900, Manes.01G009900, Manes.18G053000, Manes.07G056000
2. D-myo-inositol (1,3,4,6)-tetrakisphosphate + ATP => H+ + D-myo-inositol 1,3,4,5,6-pentakisphosphate + ADP (EC 2.7.1.140; 2.7.1.140-RXN)
   no enzyme is linked to this step in the database
3. D-myo-inositol (1,3,4)-trisphosphate + ATP => H+ + D-myo-inositol (1,3,4,5)-tetrakisphosphate + ADP (EC 2.7.1.159; 2.7.1.139-RXN)
   enzyme: myo-inositol polyphosphate kinase, encoded by Manes.08G064600, Manes.05G185900, Manes.01G009900, Manes.18G053000, Manes.07G056000
4. D-myo-inositol (1,3,4,5)-tetrakisphosphate + ATP => H+ + D-myo-inositol 1,3,4,5,6-pentakisphosphate + ADP (EC 2.7.1.151; RXN-7184)
   no enzyme is linked to this step in the database
5. ATP + D-myo-inositol 1,3,4,5,6-pentakisphosphate => ADP + phytate + H+ (EC 2.7.1.158; RXN-7163)
   enzyme: inositol-1,3,4,5,6-pentakisphosphate 2-kinase, encoded by Manes.05G156100, Manes.18G020000
   follows step 2

Genes (7): Manes.08G064600, Manes.05G185900, Manes.01G009900, Manes.18G053000, Manes.07G056000, Manes.05G156100, Manes.18G020000
